Cell cycle

Organism: Olea europaea
Source: Plant Reactome R-OEU-9640670; GO: cell cycle (GO:0007049)

Inferred computationally, by protein orthology, from the curated rice pathway; names of forms and residue numbers follow that pathway's proteins.

Part of: Cellular processes
Child pathways:
- Mitosis

Members (sub-pathways included) (108): OE9A000088, OE9A001575, OE9A007346, OE9A007482, OE9A008242, OE9A008283, OE9A008663, OE9A011026, OE9A011691, OE9A012119, OE9A012418, OE9A012746, OE9A013067, OE9A013960, OE9A014248, OE9A014354, OE9A015256, OE9A016397, OE9A016672, OE9A016738, OE9A017983, OE9A026221, OE9A026472, OE9A026515, OE9A026571, OE9A027452, OE9A029212, OE9A029489, OE9A029705, OE9A030402, OE9A030960, OE9A032912, OE9A033385, OE9A033843, OE9A035910, OE9A036343, OE9A038501, OE9A041536, OE9A045140, OE9A048319, OE9A048657, OE9A048913, OE9A050817, OE9A051170, OE9A051562, OE9A053822, OE9A054596, OE9A055334, OE9A056125, OE9A056453, OE9A058082, OE9A058100, OE9A058162, OE9A058187, OE9A059313, OE9A059662, OE9A061452, OE9A062531, OE9A062830, OE9A064184, OE9A069053, OE9A071857, OE9A072295, OE9A072918, OE9A074007, OE9A074253, OE9A075976, OE9A077892, OE9A079986, OE9A081458, OE9A081675, OE9A081729, OE9A082939, OE9A084875, OE9A085895, OE9A087627, OE9A087791, OE9A088392, OE9A088587, OE9A090710, OE9A092781, OE9A093381, OE9A093589, OE9A095151, OE9A095584, OE9A095590, OE9A097265, OE9A098038, OE9A100717, OE9A101115, OE9A103649, OE9A103806, OE9A104067, OE9A104216, OE9A105032, OE9A105096, OE9A105164, OE9A106993, OE9A107590, OE9A107658, OE9A109212, OE9A111506, OE9A115775, OE9A117569, OE9A117723, OE9A118358, OE9A119459, OE9A121807